DUMP biosynthesis in Ophiocordyceps australis

Class: Pyrimidine metabolism. Proteins placed by automatic annotation (unreviewed entries).

Sub-pathway: dUMP from dCTP (dUTP route)
Step 2 of 2: dUTP diphosphatase (EC 3.6.1.23). Genes: CDD82_1774 (A0A2C5Y9I3), CDD81_5586 (A0A2C5Y9T3)
  dUTP + H2O = dUMP + diphosphate + H(+) [RHEA:10248]
